CTP biosynthesis via de novo pathway in Trichophyton rubrum CBS 118892

Class: Pyrimidine metabolism. Proteins placed by automatic annotation (unreviewed entries).

Sub-pathway: CTP from UDP
Step 2 of 2: CTP synthase (glutamine hydrolyzing) (EC 6.3.4.2). Genes: TERG_06221 (F2SUS3)
  UTP + L-glutamine + ATP + H2O = CTP + L-glutamate + ADP + phosphate + 2 H(+) [RHEA:26426]
